Organism: Psychromicrobium lacuslunae. Proteins placed by automatic annotation (unreviewed entries).

Other members. Genes: prcA (UM93_04350, A0A0D4BWT9), pafA (UM93_04355, A0A0D4BX80), pup (UM93_04340, A0A0D4BXT6), prcB (UM93_04345, A0A0D4C2F8)

Pathway: proteasomal Pup-dependent pathway (protein degradation) in Psychromicrobium lacuslunae.
